# Tmod3
Organism: Mus musculus (translated from human by orthology)
Identifier: Q9JHJ0
Protein name: Tropomodulin-3

Regulation collected from pathway and interaction resources:
Map3k3 (Mitogen-activated protein kinase kinase kinase 3) acts on Tmod3 [PhosphoPoint, SPIKE; PMID 14743216, 17145710]
Ar (Androgen receptor) regulates transcription of Tmod3 [HTRIdb; PMID 20610535]
Phosphorylation at Ser71 by Akt2 [PhosphoSite]
Binding partners, no direction known: Cftr [HINT, SPIKE; PMID 17110338, 26618866, 29924966, 17145710]